Organism: Linderina pennispora. Proteins placed by automatic annotation (unreviewed entries).

Sub-pathway: L-ornithine and urea from L-arginine
Step 1 of 1: arginase (EC 3.5.3.1). Genes: DL89DRAFT_267578 (A0A1Y1W9Y4)
  L-arginine + H2O = urea + L-ornithine [RHEA:20569]

Pathway: urea cycle (nitrogen metabolism) in Linderina pennispora.
